UMP biosynthesis via de novo pathway in Paenirhodobacter hankyongi

Class: Pyrimidine metabolism. Proteins placed by automatic annotation (unreviewed entries).

Sub-pathway: (S)-dihydroorotate from bicarbonate
Step 1 of 3: carbamoyl-phosphate synthase (glutamine-hydrolyzing) (EC 6.3.5.5); glutaminase (EC 3.5.1.2). Genes: carA (DYS74_01480, A0A421BXH7)
  hydrogencarbonate + L-glutamine + 2 ATP + H2O = carbamoyl phosphate + L-glutamate + 2 ADP + phosphate + 2 H(+) [RHEA:18633]
  L-glutamine + H2O = L-glutamate + NH4(+) [RHEA:15889]
Step 1 of 3: carbamoyl-phosphate synthase (glutamine-hydrolyzing) (EC 6.3.5.5); carbamoyl-phosphate synthase (ammonia) (EC 6.3.4.16). Genes: carB (DYS74_06090, A0A421BT32)
  hydrogencarbonate + L-glutamine + 2 ATP + H2O = carbamoyl phosphate + L-glutamate + 2 ADP + phosphate + 2 H(+) [RHEA:18633]
  hydrogencarbonate + NH4(+) + 2 ATP = carbamoyl phosphate + 2 ADP + phosphate + 2 H(+) [RHEA:18029]
Step 2 of 3: aspartate carbamoyltransferase (EC 2.1.3.2). Genes: pyrB (DYS74_10200, A0A421BP03)
  carbamoyl phosphate + L-aspartate = N-carbamoyl-L-aspartate + phosphate + H(+) [RHEA:20013]
Step 3 of 3: dihydroorotase (EC 3.5.2.3). Genes: pyrC (DYS74_03850, A0A421BTY7)
  (S)-dihydroorotate + H2O = N-carbamoyl-L-aspartate + H(+) [RHEA:24296]

Sub-pathway: orotate from (S)-dihydroorotate (quinone route)
Step 1 of 1: dihydroorotate dehydrogenase (quinone) (EC 1.3.5.2). Genes: DYS74_09300 (A0A421BQ02)
  (S)-dihydroorotate + a quinone = orotate + a quinol [RHEA:30187]

Sub-pathway: UMP from orotate
Step 1 of 2: orotate phosphoribosyltransferase (EC 2.4.2.10). Genes: pyrE (DYS74_03855, A0A421BTX7)
  orotidine 5'-phosphate + diphosphate = orotate + 5-phospho-alpha-D-ribose 1-diphosphate [RHEA:10380]
Step 2 of 2: orotidine-5'-phosphate decarboxylase (EC 4.1.1.23). Genes: pyrF (DYS74_02175, A0A421BVC3)
  orotidine 5'-phosphate + H(+) = UMP + CO2 [RHEA:11596]
